Organism: Bradyrhizobium valentinum. Proteins placed by automatic annotation (unreviewed entries).

Member: thymidylate synthase (EC 2.1.1.45). Genes: thyA (CP49_38745, A0A0R3LR85)
  dUMP + (6R)-5,10-methylene-5,6,7,8-tetrahydrofolate = 7,8-dihydrofolate + dTMP [RHEA:12104]

Pathway: dTTP biosynthesis (pyrimidine metabolism) in Bradyrhizobium valentinum.
